Glucose metabolism in triple-negative breast cancer cells
Rattus norvegicus pathway, WikiPathways WP5211
This pathway was inferred from Homo sapiens pathway WP5211.gpml (WP5211_r141774) with a 87.0% conversion rate.
Classified as: glycolysis pathway; triple-receptor negative breast cancer; citric acid cycle pathway; cancer pathway; pentose phosphate pathway; breast cancer; disease pathway

Glucose metabolism in triple-negative breast cancer cells. The glycolytic pathway is significantly upregulated in triple-negative breast tumors. The genes coding the key glycolytic enzymes are overexpressed in triple-negative breast tumors. TCA, tricarboxylic acid cycle; G6P, glucose-6-phosphate; F6P, fructose-6-phosphate; F1,6P, fructose-1,6-bisphosphate; PEP, phosphoenolpyruvate; OAA, oxaloacetate; α-KG, α-ketoglutarate; GLUT, glucose transporter; HK, hexokinase; PFK, phosphofructokinase; PKM2, pyruvate kinase isozyme type 2; LDHA, lactate dehydrogenase A; MCT1, monocarboxylate transporter 1; PDK1, pyruvate dehydrogenase kinase 1; PDH, pyruvate dehydrogenase.

Steps of the pathway (the order is not curated; it follows the arrows of the diagram):
1. Glucose binds Glucose (catalysed by Slc2a1)
2. Glucose leads to Glucose-6-phosphate (catalysed by Hk1)
3. Glucose-6-phosphate leads to [Pentose phosphate pathway]
4. Glucose-6-phosphate leads to NADPH
5. Glucose-6-phosphate leads to Fructose-6-phosphate
6. NADPH inhibits [Respiratory chain]
7. Fructose-6-phosphate leads to Fructose-1,6-bisphosphate (catalysed by Pfkp)
8. Fructose-1,6-bisphosphate leads to Phosphoenolpyruvate
9. Phosphoenolpyruvate leads to Pyruvate (catalysed by PKM2)
10. Pyruvate leads to Lactate (catalysed by LDHA)
11. Pyruvate leads to Pyruvate [mitochondria]
12. Lactate leads to Lactate (catalysed by Slc16a1)
13. Pyruvate [mitochondria] leads to Acetyl CoA [mitochondria] (catalysed by Pdp1 [mitochondria])
14. Acetyl CoA [mitochondria] leads to [TCA cycle] [mitochondria]
15. Pdk1 [mitochondria] inhibits Pdp1 [mitochondria]

Gene products (8): Pdk1, Hk1, Pfkp, Slc2a1, Ldha, Slc16a1, Pdp1, PKM2

Small molecules: Acetyl CoA (CHEBI:15351), Lactate (CHEBI:16651), NADPH (CHEBI:16474), Phosphoenolpyruvate (CHEBI:18021), Fructose-6-phosphate (CHEBI:15946), Fructose-1,6-bisphosphate (CHEBI:78682), Glucose (Wikidata Q37525), Pyruvate (CHEBI:15361), Glucose-6-phosphate (Wikidata Q32778969)

Linked pathways: Pentose phosphate pathway; Respiratory chain; Glycolysis; TCA cycle
Literature for components:
- Hk1: PMID 23911236
- Slc2a1: PMID 29691252
References:
- Avanzato D et al. (2018) High USP6NL Levels in Breast Cancer Sustain Chronic AKT Phosphorylation and GLUT1 Stability Fueling Aerobic Glycolysis. Cancer Res. PMID 29691252
- Sun X et al. (2020) Metabolic Reprogramming in Triple-Negative Breast Cancer. Front Oncol. PMID 32296646
- Patra KC et al. (2013) Hexokinase 2 is required for tumor initiation and maintenance and its systemic deletion is therapeutic in mouse models of cancer. Cancer Cell. PMID 23911236